Galactose metabolism in Sinomonas humi

Class: Carbohydrate metabolism. Proteins placed by automatic annotation (unreviewed entries).

Member: galactokinase (EC 2.7.1.6). Genes: galK (LK10_13220, A0A0B2AGA5)
  alpha-D-galactose + ATP = alpha-D-galactose 1-phosphate + ADP + H(+) [RHEA:13553]
Member: UDP-glucose--hexose-1-phosphate uridylyltransferase (EC 2.7.7.12). Genes: LK10_13225 (A0A0B2AF64)
  alpha-D-galactose 1-phosphate + UDP-alpha-D-glucose = alpha-D-glucose 1-phosphate + UDP-alpha-D-galactose [RHEA:13989]
Member: UDP-glucose 4-epimerase (EC 5.1.3.2). Genes: LK10_15445 (A0A0B2AI73), LK10_03465 (A0A0B2ASW7)
  UDP-alpha-D-glucose = UDP-alpha-D-galactose [RHEA:22168]
